Organism: Calamus simplicifolius
Source: MapMan bin assignment (PLAZA 5.0)

Genes assigned to this bin (3):
- CALSI_Maker00005017
- CALSI_Maker00045670
- CALSI_Maker00045672

MapMan bin: Cell wall organisation > cutin and suberin > cuticular lipid formation > acyl-reduction pathway > fatty acyl CoA reductase
Identifier: 21.9.1.6.1
Parent bin: Cell wall organisation > cutin and suberin > cuticular lipid formation > acyl-reduction pathway
